Tetrahydrofolate biosynthesis in Paenibacillus sabinae T27

Class: Cofactor biosynthesis. Proteins placed by automatic annotation (unreviewed entries).

Sub-pathway: 2-amino-4-hydroxy-6-hydroxymethyl-7,8-dihydropteridine diphosphate from 7,8-dihydroneopterin triphosphate
Step 3 of 4: dihydroneopterin aldolase (EC 4.1.2.25). Genes: PSAB_00335 (X4Z5F7)
  7,8-dihydroneopterin = 6-hydroxymethyl-7,8-dihydropterin + glycolaldehyde [RHEA:10540]
Step 4 of 4: 2-amino-4-hydroxy-6-hydroxymethyldihydropteridine diphosphokinase (EC 2.7.6.3). Genes: PSAB_00340 (X4ZBV9)
  6-hydroxymethyl-7,8-dihydropterin + ATP = (7,8-dihydropterin-6-yl)methyl diphosphate + AMP + H(+) [RHEA:11412]

Sub-pathway: 7,8-dihydrofolate from 2-amino-4-hydroxy-6-hydroxymethyl-7,8-dihydropteridine diphosphate and 4-aminobenzoate
Step 1 of 2: dihydropteroate synthase (EC 2.5.1.15). Genes: PSAB_00330 (X4ZDY5)
  (7,8-dihydropterin-6-yl)methyl diphosphate + 4-aminobenzoate = 7,8-dihydropteroate + diphosphate [RHEA:19949]

Sub-pathway: 5,6,7,8-tetrahydrofolate from 7,8-dihydrofolate
Step 1 of 1: dihydrofolate reductase (EC 1.5.1.3). Genes: PSAB_13925 (X4ZDS7)
  (6S)-5,6,7,8-tetrahydrofolate + NADP(+) = 7,8-dihydrofolate + NADPH + H(+) [RHEA:15009]
